Pathway: Arginine biosynthesis - Roseimaritima multifibrata
KEGG pathway rml00220
Organism: Roseimaritima multifibrata (Prokaryotes > Bacteria > Planctomycetota > Roseimaritima)
The steps and any description are KEGG's general ones. This genome's genes are matched to them by orthology.
Class: Metabolism > Amino acid metabolism

Ornithine biosynthesis, glutamate => ornithine (module M00028, complete in this genome):
Step 1: L-Glutamate => N-Acetyl-L-glutamate. Acetyl-CoA + L-Glutamate <=> CoA + N-Acetyl-L-glutamate (R00259, EC 2.3.1.1). Catalysed by amino-acid N-acetyltransferase: FF011L_24110; glutamate N-acetyltransferase / amino-acid N-acetyltransferase: argJ (FF011L_29600).
Step 2: N-Acetyl-L-glutamate => N-Acetyl-L-glutamate 5-phosphate. ATP + N-Acetyl-L-glutamate <=> ADP + N-Acetyl-L-glutamate 5-phosphate (R02649, EC 2.7.2.8). Catalysed by acetylglutamate kinase: argB (FF011L_43070).
Step 3: N-Acetyl-L-glutamate 5-phosphate => N-Acetyl-L-glutamate 5-semialdehyde. N-Acetyl-L-glutamate 5-semialdehyde + Orthophosphate + NADP+ <=> N-Acetyl-L-glutamate 5-phosphate + NADPH + H+ (R03443, EC 1.2.1.38). Catalysed by N-acetyl-gamma-glutamyl-phosphate reductase: argC (FF011L_10700).
Step 4: N-Acetyl-L-glutamate 5-semialdehyde => N-Acetylornithine. N-Acetylornithine + 2-Oxoglutarate <=> N-Acetyl-L-glutamate 5-semialdehyde + L-Glutamate (R02283, EC 2.6.1.11). Catalysed by acetylornithine/N-succinyldiaminopimelate aminotransferase: rocD2 (FF011L_43080).
Step 5: N-Acetylornithine => L-Ornithine. N-Acetylornithine + H2O <=> Acetate + L-Ornithine (R00669, EC 3.5.1.16). Catalysed by acetylornithine deacetylase: argE (FF011L_41990). Alternatively: N-Acetylornithine + L-Glutamate <=> L-Ornithine + N-Acetyl-L-glutamate (R02282, EC 2.3.1.35). Catalysed by glutamate N-acetyltransferase / amino-acid N-acetyltransferase: argJ.

Arginine biosynthesis, ornithine => arginine (module M00844, complete in this genome):
Step 1: Carbamoyl phosphate + L-Ornithine => L-Citrulline. Carbamoyl phosphate + L-Ornithine <=> Orthophosphate + L-Citrulline (R01398, EC 2.1.3.3). Catalysed by ornithine carbamoyltransferase: argF (FF011L_43090).
Step 2: L-Citrulline + L-Aspartate => N-(L-Arginino)succinate. ATP + L-Citrulline + L-Aspartate <=> AMP + Diphosphate + N-(L-Arginino)succinate (R01954, EC 6.3.4.5). Catalysed by argininosuccinate synthase: argG (FF011L_46020).
Step 3: N-(L-Arginino)succinate => L-Arginine + Fumarate. N-(L-Arginino)succinate <=> Fumarate + L-Arginine (R01086, EC 4.3.2.1). Catalysed by argininosuccinate lyase: FF011L_39300.

Further reactions:
- N-Acetyl-L-citrulline => L-Citrulline. N-Acetyl-L-citrulline + H2O <=> Acetate + L-Citrulline (R09107, EC 3.5.1.16). Catalysed by acetylornithine deacetylase: argE.
- Ammonia => L-Glutamine. ATP + L-Glutamate + Ammonia <=> ADP + Orthophosphate + L-Glutamine (R00253, EC 6.3.1.2). Catalysed by glutamine synthetase: glnII (FF011L_08560).
- L-Glutamate <=> Ammonia. L-Glutamate + NAD+ + H2O <=> 2-Oxoglutarate + Ammonia + NADH + H+ (R00243, EC 1.4.1.3). Catalysed by glutamate dehydrogenase (NAD(P)+): gdhA_2 (FF011L_37620).
- L-Glutamate <=> Ammonia. L-Glutamate + NADP+ + H2O <=> 2-Oxoglutarate + Ammonia + NADPH + H+ (R00248, EC 1.4.1.3, 1.4.1.4). Catalysed by glutamate dehydrogenase (NAD(P)+): gdhA_2; glutamate dehydrogenase (NADP+): gdhA_1 (FF011L_28970).
- L-Glutamine => Ammonia. L-Glutamine + H2O <=> L-Glutamate + Ammonia (R00256, EC 3.5.1.2). Catalysed by phosphoribosylformylglycinamidine synthase subunit PurQ / glutaminase: purQ (FF011L_15420).

Other genes on the map:
- FF011L_30710: hypothetical protein

Modules complete in this genome:
- Ornithine biosynthesis, glutamate => ornithine (M00028)
- Arginine biosynthesis, ornithine => arginine (M00844)
